Sphingopyxis sp. BSN-002

Carbohydrate-active enzymes of this genome, by CAZy family (locus or protein name [GenBank protein]).
Taxonomy ID: 2911495
Lineage: cellular organisms; Bacteria; Pseudomonadati; Pseudomonadota; Alphaproteobacteria; Sphingomonadales; Sphingopyxidaceae; Sphingopyxis; unclassified Sphingopyxis
Glycoside Hydrolases (GH) in 28 proteins; GlycosylTransferases (GT) in 25 proteins; Polysaccharide Lyases (PL) in 1 proteins; Carbohydrate-Binding Modules (CBM) in 3 proteins

GH1
  L7H23_05485 [UKK85558.1]
  L7H23_17215 [UKK84285.1]
GH3
  L7H23_17195 (BglX) [UKK84281.1]
  L7H23_15435 [UKK83946.1]
  L7H23_05685 [UKK85597.1]
  L7H23_10910 [UKK83078.1]
  L7H23_02965 (NagZ) [UKK85088.1]
GH5+CBM6
  L7H23_04010 [UKK85287.1]
GH6
  L7H23_10900 [UKK83076.1]
GH23
  L7H23_04945 [UKK85458.1]
  L7H23_02665 [UKK85028.1]
  L7H23_11350 [UKK83164.1]
GH25
  L7H23_03995 [UKK85284.1]
GH31
  L7H23_18005 [UKK84441.1]
GH36
  L7H23_09815 [UKK82867.1]
GH43+CBM91
  L7H23_11600 [UKK86322.1]
GH63
  L7H23_09850 [UKK82874.1]
GH65
  L7H23_06900 (PgmB) [UKK85825.1]
GH78
  L7H23_05715 [UKK85603.1]
GH92
  L7H23_07890 [UKK86012.1]
GH97
  L7H23_17250 [UKK84292.1]
GH102
  L7H23_09165 [UKK86301.1]
GH103
  L7H23_01510 [UKK84810.1]
GH108
  L7H23_04870 [UKK85444.1]
GH130
  L7H23_11090 [UKK83112.1]
GH144
  L7H23_17205 [UKK84283.1]
GH154
  L7H23_16610 [UKK84168.1]
GH171
  L7H23_16445 [UKK84137.1]
GT2
  L7H23_08405 [UKK86104.1]
  L7H23_08395 [UKK86102.1]
  L7H23_09220 [UKK86250.1]
  L7H23_09525 [UKK82814.1]
GT4
  L7H23_03830 [UKK85254.1]
  L7H23_03820 [UKK85252.1]
  L7H23_04830 [UKK85437.1]
  L7H23_03945 [UKK85276.1]
  L7H23_06110 [UKK85679.1]
  L7H23_03800 [UKK85248.1]
  L7H23_06715 [UKK85792.1]
  L7H23_07655 [UKK85968.1]
  L7H23_05260 [UKK85518.1]
  L7H23_11085 (fragment) [UKK83111.1]
GT22
  L7H23_12115 [UKK83308.1]
GT28
  L7H23_05915 (MurG) [UKK85642.1]
GT51
  L7H23_10085 [UKK86313.1]
  L7H23_08140 [UKK86059.1]
  L7H23_11975 (PbpC) [UKK83280.1]
  L7H23_05030 (MtgA) [UKK85473.1]
  L7H23_09265 [UKK82767.1]
GT119
  L7H23_03310 (RodA) [UKK85152.1]
  L7H23_05920 [UKK86271.1]
GT121
  L7H23_07665 [UKK85970.1]
GTnc
  L7H23_13750 [UKK83621.1]
PL1
  L7H23_11590 [UKK83210.1]
CBM50+CBM50
  L7H23_17610 [UKK84363.1]